palmitoyl ethanolamide biosynthesis in Minicystis rosea
Subsystem of Minicystis-rosea (paromita98/RECONSTRUCTION-OF-GENOME-SCALE-METABOLIC-MODEL), a genome-scale metabolic model of Minicystis rosea. It holds 57 reactions and 1 gene.

reaction | equation | compartment | EC | gene rule | PMID
rxn04376_c0: 3-sn-phosphatidate phosphohydrolase | H2O + Sphinganine 1-phosphate → Phosphate + Sphinganine | cytosol | 3.1.3.4 | - | -
rxn04377_c0: 3-sn-phosphatidate phosphohydrolase | H2O + Sphingosine 1-phosphate → H+ + Phosphate + Sphingoid | cytosol | 3.1.3.4 | - | -
rxn04378_c0: 3-sn-phosphatidate phosphohydrolase | H2O + Ceramide phosphate → H+ + Phosphate + Ceramide | cytosol | 3.1.3.4 | - | -
rxn06610_c0: 1-Alkyl-2-acyl-sn-glycero-3-phosphate phosphohydrolase | H2O + 2-Acyl-1-alkyl-sn-glycero-3-phosphate → H+ + Phosphate + 1-Alkyl-2-acylglycerol | cytosol | 3.1.3.4 | - | -
rxn07266_c0: rxn07266 | CDPcholine + 1-Alkyl-2-acylglycerol ⇌ H+ + CMP + 1-Radyl-2-acyl-sn-glycero-3-phosphocholine | cytosol | 2.7.8.2, 2.7.8.16 | - | -
rxn06652_c0: CDP-choline:1-alkyl-2-acetylglycerol cholinephosphotransferase | CDPcholine + 1-Alkyl-2-acetyl-sn-glycerol ⇌ H+ + CMP + 2-Acetyl-1-alkyl-sn-glycero-3-phosphocholine | cytosol | 2.7.8.2, 2.7.8.16 | - | -
rxn20572_c0: phosphatidate phosphatase | H2O + (2R)-2,3-bis(hexadecanoyloxy)propyl phosphate → Phosphate + (2S)-3-hydroxypropane-1,2-diyl dihexadecanoate | cytosol | 3.1.3.4 | - | -
rxn05971_c0: CDP-choline:1,2-diacyl-sn-glycerol cholinephosphotransferase | CDPcholine + 1,2-Diacyl-sn-glycerol → H+ + CMP + Lecithin | cytosol | 2.7.8.2, 2.7.8.16 | - | -
rxn06138_c0: 1,2-Diacyl-sn-glycerol 3-phosphate phosphohydrolase | H2O + 1,2-diacyl-sn-glycerol 3-phosphate → H+ + Phosphate + 1,2-Diacyl-sn-glycerol | cytosol | 3.1.3.4 | - | -
rxn06812_c0: CMP-N-trimethyl-2-aminoethylphosphonate:1,2-diacylglycerol cholinephosphotransferase | CMP-2-trimethylaminoethylphosphonate + 1,2-Diacyl-sn-glycerol ⇌ H+ + CMP + Diacylglyceryl-2-trimethylaminoethylphosphonate | cytosol | 2.7.8.2, 2.7.8.16 | - | -
rxn06141_c0: Acyl-CoA:2-acyl-sn-glycerol-3-phosphate O-acyltransferase | Acyl-CoA + 2-Acyl-sn-glycerol 3-phosphate → H+ + CoA + 1,2-diacyl-sn-glycerol 3-phosphate | cytosol | 2.3.1.51 | - | -
rxn07173_c0: Acyl-CoA:sn-glycerol-3-phosphate 2-O-acyltransferase | Glycerol-3-phosphate + Acyl-CoA → CoA + 2-Acyl-sn-glycerol 3-phosphate | cytosol | 2.3.1.15 | NZ_CP016211_1_11702411_11704309 | -
rxn08083_c0: 1-tetradecanoyl-sn-glycerol 3-phosphate O-acyltransferase (n-C12:0) | H+ + Dodecanoyl-ACP + 1-dodecanoyl-sn-glycerol 3-phosphate → ACP + 1,2-didodecanoyl-sn-glycerol 3-phosphate | cytosol | 2.3.1.51 | - | -
rxn08084_c0: 1-tetradecanoyl-sn-glycerol 3-phosphate O-acyltransferase (n-C14:0) | H+ + Myristoyl-ACP + 1-tetradecanoyl-sn-glycerol 3-phosphate ⇌ ACP + 1,2-ditetradecanoyl-sn-glycerol 3-phosphate | cytosol | 2.3.1.51 | - | -
rxn08547_c0: glycerol-3-phosphate acyltransferase (C14:0) | Glycerol-3-phosphate + Myristoyl-ACP ⇌ ACP + 1-tetradecanoyl-sn-glycerol 3-phosphate | cytosol | 2.3.1.15 | NZ_CP016211_1_11702411_11704309 | -
rxn10212_c0: myristoyl-1-acylglycerol-3-phosphate O-acyltransferase | H+ + Myristoyl-CoA + 1-tetradecanoyl-sn-glycerol 3-phosphate → CoA + 1,2-ditetradecanoyl-sn-glycerol 3-phosphate | cytosol | 2.3.1.51 | - | -
rxn09063_c0: Phosphatidate phosphatase (n-C14:0) | H2O + 1,2-ditetradecanoyl-sn-glycerol 3-phosphate → H+ + Phosphate + 1,2-Diacyl-sn-glycerol ditetradecanoyl | cytosol | 3.1.3.4 | - | -
rxn09062_c0: Phosphatidate phosphatase (n-C12:0) | H2O + 1,2-didodecanoyl-sn-glycerol 3-phosphate → H+ + Phosphate + 1,2-Diacyl-sn-glycerol didodecanoyl | cytosol | 3.1.3.4 | - | -
rxn08085_c0: 1-tetradec-7-enoyl-sn-glycerol 3-phosphate O-acyltransferase (n-C14:1) | Tetradecenoyl-ACP + 1-tetradec-7-enoyl-sn-glycerol 3-phosphate → ACP + 1,2-ditetradec-7-enoyl-sn-glycerol 3-phosphate | cytosol | 2.3.1.51 | - | -
rxn09064_c0: Phosphatidate phosphatase (n-C14:1) | H2O + 1,2-ditetradec-7-enoyl-sn-glycerol 3-phosphate → H+ + Phosphate + 1,2-Diacyl-sn-glycerol ditetradec-7-enoyl | cytosol | 3.1.3.4 | - | -
rxn08086_c0: 1-hexadecanoyl-sn-glycerol 3-phosphate O-acyltransferase (n-C16:0) | Palmitoyl-ACP + 1-hexadecanoyl-sn-glycerol 3-phosphate → ACP + 1,2-dihexadecanoyl-sn-glycerol 3-phosphate | cytosol | 2.3.1.51 | - | -
rxn09065_c0: Phosphatidate phosphatase (n-C16:0) | H2O + 1,2-dihexadecanoyl-sn-glycerol 3-phosphate → H+ + Phosphate + 1,2-Diacyl-sn-glycerol dihexadecanoyl | cytosol | 3.1.3.4 | - | -
rxn08087_c0: 1-hexadec-7-enoyl-sn-glycerol 3-phosphate O-acyltransferase (n-C16:1) | Hexadecenoyl-ACP + 1-hexadec-9-enoyl-sn-glycerol 3-phosphate → ACP + 1,2-dihexadec-9-enoyl-sn-glycerol 3-phosphate | cytosol | 2.3.1.51 | - | -
rxn09066_c0: Phosphatidate phosphatase (n-C16:1) | H2O + 1,2-dihexadec-9-enoyl-sn-glycerol 3-phosphate → H+ + Phosphate + 1,2-Diacyl-sn-glycerol dihexadec-9-enoyl | cytosol | 3.1.3.4 | - | -
rxn08088_c0: 1-octadecanoyl-sn-glycerol 3-phosphate O-acyltransferase (n-C18:0) | H+ + Octadecanoyl-ACP + 1-octadecanoyl-sn-glycerol 3-phosphate → ACP + 1,2-dioctadecanoyl-sn-glycerol 3-phosphate | cytosol | 2.3.1.51 | - | -
rxn09067_c0: Phosphatidate phosphatase (n-C18:0) | H2O + 1,2-dioctadecanoyl-sn-glycerol 3-phosphate → H+ + Phosphate + 1,2-Diacyl-sn-glycerol dioctadecanoyl | cytosol | 3.1.3.4 | - | -
rxn08089_c0: 1-octadec-7-enoyl-sn-glycerol 3-phosphate O-acyltransferase (n-C18:1) | Octadecenoyl-ACP + 1-octadec-11-enoyl-sn-glycerol 3-phosphate → ACP + 1,2-dioctadec-11-enoyl-sn-glycerol 3-phosphate | cytosol | 2.3.1.51 | - | -
rxn09068_c0: Phosphatidate phosphatase (n-C18:1) | H2O + 1,2-dioctadec-11-enoyl-sn-glycerol 3-phosphate → H+ + Phosphate + 1,2-Diacyl-sn-glycerol dioctadec-11-enoyl | cytosol | 3.1.3.4 | - | -
rxn08546_c0: glycerol-3-phosphate acyltransferase (C12:0) | Glycerol-3-phosphate + Dodecanoyl-ACP → ACP + 1-dodecanoyl-sn-glycerol 3-phosphate | cytosol | 2.3.1.15 | NZ_CP016211_1_11702411_11704309 | -
rxn08548_c0: glycerol-3-phosphate acyltransferase (C14:1) | H+ + Glycerol-3-phosphate + Tetradecenoyl-ACP → ACP + 1-tetradec-7-enoyl-sn-glycerol 3-phosphate | cytosol | 2.3.1.15 | NZ_CP016211_1_11702411_11704309 | -
rxn08549_c0: glycerol-3-phosphate acyltransferase (C16:0) | H+ + Glycerol-3-phosphate + Palmitoyl-ACP → ACP + 1-hexadecanoyl-sn-glycerol 3-phosphate | cytosol | 2.3.1.15 | NZ_CP016211_1_11702411_11704309 | -
rxn10202_c0: glycerol-3-phosphate: acyl-coa acyltransferase (16:0) | CoA + 1-hexadecanoyl-sn-glycerol 3-phosphate → H+ + Glycerol-3-phosphate + Palmitoyl-CoA | cytosol | 2.3.1.15 | NZ_CP016211_1_11702411_11704309 | -
rxn08550_c0: glycerol-3-phosphate acyltransferase (C16:1) | H+ + Glycerol-3-phosphate + Hexadecenoyl-ACP → ACP + 1-hexadec-9-enoyl-sn-glycerol 3-phosphate | cytosol | 2.3.1.15 | NZ_CP016211_1_11702411_11704309 | -
rxn08551_c0: glycerol-3-phosphate acyltransferase (C18:0) | Glycerol-3-phosphate + Octadecanoyl-ACP → ACP + 1-octadecanoyl-sn-glycerol 3-phosphate | cytosol | 2.3.1.15 | NZ_CP016211_1_11702411_11704309 | -
rxn10213_c0: stearoyl-1-acylglycerol-3-phosphate O-acyltransferase | H+ + strcoa + 1-octadecanoyl-sn-glycerol 3-phosphate → CoA + 1,2-dioctadecanoyl-sn-glycerol 3-phosphate | cytosol | 2.3.1.51 | - | -
rxn08552_c0: glycerol-3-phosphate acyltransferase (C18:1) | H+ + Glycerol-3-phosphate + Octadecenoyl-ACP → ACP + 1-octadec-11-enoyl-sn-glycerol 3-phosphate | cytosol | 2.3.1.15 | NZ_CP016211_1_11702411_11704309 | -
rxn10203_c0: myristoyl-glycerol-3-phosphate O-acyltransferase | Glycerol-3-phosphate + Myristoyl-CoA → CoA + 1-tetradecanoyl-sn-glycerol 3-phosphate | cytosol | 2.3.1.15 | NZ_CP016211_1_11702411_11704309 | -
rxn10204_c0: acyl-CoA:sn-glycerol-3-phosphate 1-O-acyltransferase | Glycerol-3-phosphate + strcoa → CoA + 1-octadecanoyl-sn-glycerol 3-phosphate | cytosol | 2.3.1.15 | NZ_CP016211_1_11702411_11704309 | -
rxn10205_c0: isoheptadecanoyl-glycerol-3-phosphate O-acyltransferase | Glycerol-3-phosphate + fa11coa → CoA + 1-isoheptadecanoyl-sn-glycerol 3-phosphate | cytosol | 2.3.1.15 | NZ_CP016211_1_11702411_11704309 | -
rxn10214_c0: isoheptadecanoyl-1-acylglycerol-3-phosphate O-acyltransferase | fa11coa + 1-isoheptadecanoyl-sn-glycerol 3-phosphate → H+ + CoA + 1,2-diisoheptadecanoyl-sn-glycerol 3-phosphate | cytosol | 2.3.1.51 | - | -
rxn10238_c0: isoheptadecanoyl-phosphatidic acid phosphatase | H2O + 1,2-diisoheptadecanoyl-sn-glycerol 3-phosphate → H+ + Phosphate + 1,2-Diisoheptadecanoyl-sn-glycerol | cytosol | 3.1.3.4 | - | -
rxn10206_c0: anteisoheptadecanoyl-glycerol-3-phosphate O-acyltransferase | Glycerol-3-phosphate + fa12coa → CoA + 1-anteisoheptadecanoyl-sn-glycerol 3-phosphate | cytosol | 2.3.1.15 | NZ_CP016211_1_11702411_11704309 | -
rxn10215_c0: anteisoheptadecanoyl-1-acylglycerol-3-phosphate O-acyltransferase | fa12coa + 1-anteisoheptadecanoyl-sn-glycerol 3-phosphate → H+ + CoA + 1,2-dianteisoheptadecanoyl-sn-glycerol 3-phosphate | cytosol | 2.3.1.51 | - | -
rxn10239_c0: anteisoheptadecanoyl-phosphatidic acid phosphatase | H2O + 1,2-dianteisoheptadecanoyl-sn-glycerol 3-phosphate → H+ + Phosphate + 1,2-Dianteisoheptadecanoyl-sn-glycerol | cytosol | 3.1.3.4 | - | -
rxn10207_c0: isotetradecanoyl-glycerol-3-phosphate O-acyltransferase | Glycerol-3-phosphate + fa1coa → CoA + 1-isotetradecanoyl-sn-glycerol 3-phosphate | cytosol | 2.3.1.15 | NZ_CP016211_1_11702411_11704309 | -
rxn10216_c0: isotetradecanoyl-1-acylglycerol-3-phosphate O-acyltransferase | fa1coa + 1-isotetradecanoyl-sn-glycerol 3-phosphate → H+ + CoA + 1,2-diisotetradecanoyl-sn-glycerol 3-phosphate | cytosol | 2.3.1.51 | - | -
rxn10240_c0: isotetradecanoyl-phosphatidic acid phosphatase | H2O + 1,2-diisotetradecanoyl-sn-glycerol 3-phosphate → H+ + Phosphate + 1,2-Diisotetradecanoyl-sn-glycerol | cytosol | 3.1.3.4 | - | -
rxn10208_c0: isopentadecanoyl-glycerol-3-phosphate O-acyltransferase | Glycerol-3-phosphate + fa3coa → CoA + 1-isopentadecanoyl-sn-glycerol 3-phosphate | cytosol | 2.3.1.15 | NZ_CP016211_1_11702411_11704309 | -
rxn10217_c0: isopentadecanoyl-1-acylglycerol-3-phosphate O-acyltransferase | fa3coa + 1-isopentadecanoyl-sn-glycerol 3-phosphate → H+ + CoA + 1,2-diisopentadecanoyl-sn-glycerol 3-phosphate | cytosol | 2.3.1.51 | - | -
rxn10241_c0: isopentadecanoyl-phosphatidic acid phosphatase | H2O + 1,2-diisopentadecanoyl-sn-glycerol 3-phosphate → H+ + Phosphate + 1,2-Diisopentadecanoyl-sn-glycerol | cytosol | 3.1.3.4 | - | -
rxn10209_c0: anteisopentadecanoyl-glycerol-3-phosphate O-acyltransferase | Glycerol-3-phosphate + fa4coa → CoA + 1-anteisopentadecanoyl-sn-glycerol 3-phosphate | cytosol | 2.3.1.15 | NZ_CP016211_1_11702411_11704309 | -
rxn10218_c0: anteisopentadecanoyl-1-acylglycerol-3-phosphate O-acyltransferase | fa4coa + 1-anteisopentadecanoyl-sn-glycerol 3-phosphate → H+ + CoA + 1,2-dianteisopentadecanoyl-sn-glycerol 3-phosphate | cytosol | 2.3.1.51 | - | -
rxn10242_c0: anteisopentadecanoyl-phosphatidic acid phosphatase | H2O + 1,2-dianteisopentadecanoyl-sn-glycerol 3-phosphate → H+ + Phosphate + 1,2-Dianteisopentadecanoyl-sn-glycerol | cytosol | 3.1.3.4 | - | -
rxn10210_c0: isohexadecanoyl-glycerol-3-phosphate O-acyltransferase | Glycerol-3-phosphate + fa6coa → CoA + 1-isohexadecanoyl-sn-glycerol 3-phosphate | cytosol | 2.3.1.15 | NZ_CP016211_1_11702411_11704309 | -
rxn10219_c0: isohexadecanoyl-1-acylglycerol-3-phosphate O-acyltransferase | fa6coa + 1-isohexadecanoyl-sn-glycerol 3-phosphate → H+ + CoA + 1,2-diisohexadecanoyl-sn-glycerol 3-phosphate | cytosol | 2.3.1.51 | - | -
rxn10243_c0: isohexadecanoyl-phosphatidic acid phosphatase | H2O + 1,2-diisohexadecanoyl-sn-glycerol 3-phosphate → H+ + Phosphate + 1,2-Diisohexadecanoyl-sn-glycerol | cytosol | 3.1.3.4 | - | -
rxn10211_c0: palmitoyl-1-acylglycerol-3-phosphate O-acyltransferase | Palmitoyl-CoA + 1-hexadecanoyl-sn-glycerol 3-phosphate → CoA + 1,2-dihexadecanoyl-sn-glycerol 3-phosphate | cytosol | 2.3.1.51 | - | -